Taurine and hypotaurine metabolism - Agathobacter rectalis ATCC 33656
KEGG pathway ere00430
Organism: Agathobacter rectalis ATCC 33656 (Prokaryotes > Bacteria > Clostridia > Agathobacter)
Genes are placed on KEGG's reference pathway by orthology. The organism may not use every step.
Class: Metabolism > Metabolism of other amino acids

## Phosphate acetyltransferase-acetate kinase pathway, acetyl-CoA => acetate (module M00579, complete in this genome)
(1) Acetyl-CoA <=> Acetyl phosphate. Acetyl-CoA + Orthophosphate <=> CoA + Acetyl phosphate (R00230, EC 2.3.1.8). Catalysed by phosphate acetyltransferase: EUBREC_1443.
(2) Acetyl phosphate <=> Acetate. ATP + Acetate <=> ADP + Acetyl phosphate (R00315, EC 2.7.2.1). Catalysed by acetate kinase: EUBREC_1494.

## Modules complete in this genome
* Phosphate acetyltransferase-acetate kinase pathway, acetyl-CoA => acetate (M00579)
